# Igkv10-94
Organism: Mus musculus (translated from human by orthology)
Evidence: text mining, prediction, high-throughput screens or automatic expansion of pathway diagrams; not curated as such by hand
Identifier: A0A075B5L1

Text-mined or predicted regulation:
1. Transcription factors without a cited paper, each regulates transcription of Igkv10-94: Ctcf, Egr1, Foxa1 [PAZAR, DoRothEA confidence D]